EMBL GEMs Arcobacter lanthieri AF1440: Nucleotide Salvage Pathway
Organism: Arcobacter lanthieri AF1440
47 reactions and 32 genes.
The model file names no subsystems; reactions are grouped by the subsystem or pathway that their identifiers have in BiGG, VMH, KEGG or MetaCyc, so a group may be only a fragment of its pathway.

- AMP + ATP ⇌ 2 ADP in the cytosol. Adenylate kinase (EC 2.7.4.3), encoded by ALANTH_RS03865 [WP_026807546_1] or ALANTH_RS03870 [WP_026807547_1].
- AMP + GTP ⇌ ADP + GDP in the cytosol. Adentylate kinase (GTP) (EC 2.7.4.4), encoded by ALANTH_RS03865 [WP_026807546_1].
- ATP → CAMP + Diphosphate in the cytosol. Adenylate cyclase (EC 4.6.1.1), encoded by ALANTH_RS04380 [WP_029888358_1].
- CAMP + H2O → AMP + H+ in the cytosol. 3',5'-cyclic-nucleotide phosphodiesterase (EC 3.1.4.53), encoded by ALANTH_RS02820 [WP_026803339_1].
- Adenosine + ATP → ADP + AMP + H+ in the cytosol. Adenosine kinase (EC 2.7.1.74), encoded by ALANTH_RS03865 [WP_026807546_1].
- Adenine + 5-Phospho-alpha-D-ribose 1-diphosphate → AMP + Diphosphate in the cytosol. Adenine phosphoribosyltransferase (EC 2.4.2.8), encoded by ALANTH_RS03405 [WP_026803449_1].
- 2 ATP + H+ → P1,P4-Bis(5'-adenosyl) tetraphosphate + Diphosphate in the cytosol. Ap4A synthetase (EC 2.7.7), encoded by lysS [WP_026807516_1].
- P1,P4-Bis(5'-adenosyl) tetraphosphate + H2O → 2 ADP + 2 H+ in the cytosol. Ap4A hydrolase (EC 3.6.1.41), no gene assigned.
- ATP + H+ + H2O → ITP + Ammonium in the cytosol. ATP amine hydrolysis (spontaneous) (EC 3.5.4.18), spontaneous (no gene).
- AMP + ITP ⇌ ADP + IDP in the cytosol. Adentylate kinase (ITP), encoded by ALANTH_RS03865 [WP_026807546_1].
- H2O + ITP → H+ + IMP + Diphosphate in the cytosol. Nucleoside triphosphate pyrophosphorylase (itp) (EC 3.6.1.8), encoded by ALANTH_RS03070 [WP_026803385_1].
- ATP + DAMP ⇌ ADP + DADP in the cytosol. Deoxyadenylate kinase (EC 2.7.4.3), encoded by ALANTH_RS03865 [WP_026807546_1] or ALANTH_RS03870 [WP_026807547_1] or ALANTH_RS02225 [WP_081801306_1].
- ATP + DADP ⇌ ADP + DATP in the cytosol. Nucleoside-diphosphate kinase (ATP:dADP) (EC 2.7.4.6), encoded by ndk [WP_026807299_1] or ALANTH_RS03865 [WP_026807546_1].
- ATP + DGMP ⇌ ADP + DGDP in the cytosol. Deoxyguanylate kinase (dGMP:ATP) (EC 2.7.4.8), encoded by WP_026807427.1.
- ATP + DGDP ⇌ ADP + DGTP in the cytosol. Nucleoside-diphosphate kinase (ATP:dGDP) (EC 2.7.4.6), encoded by ndk [WP_026807299_1] or ALANTH_RS03865 [WP_026807546_1].
- DGTP + H2O → Deoxyguanosine + Inorganic triphosphate in the cytosol. Nucleoside triphosphate tripolyhydrolase (EC 3.1.5.1), encoded by dgt [WP_026807447_1].
- 2 GTP → 2 Diphosphate + Cyclic diguanosine monophosphate in the cytosol. Diguanylate cyclase, encoded by ALANTH_RS11140 [WP_026802787_1] or ALANTH_RS03195 [WP_026803409_1] or ALANTH_RS03950 [WP_026803555_1] or ALANTH_RS04645 [WP_026803691_1] or ALANTH_RS08010 [WP_026804653_1] or ALANTH_RS08040 [WP_026804661_1] or ALANTH_RS00195 [WP_026807113_1] or ALANTH_RS02010 [WP_026807335_1] or ALANTH_RS02545 [WP_026807396_1] or ALANTH_RS06660 [WP_026807837_1] or WP_026807856.1 or ALANTH_RS04525 [WP_051583660_1].
- GTP + H+ + H2O → Ammonium + XTP in the cytosol. GTP amine hydrolysis (spontaneous), spontaneous (no gene).
- H2O + XTP → H+ + Diphosphate + Xanthosine 5'-phosphate in the cytosol. Nucleoside triphosphate pyrophosphorylase (xtp) (EC 3.6.1.66), encoded by ALANTH_RS03070 [WP_026803385_1].
- Guanine + 5-Phospho-alpha-D-ribose 1-diphosphate → GMP + Diphosphate in the cytosol. Guanine phosphoribosyltransferase (EC 2.4.2.8), encoded by ALANTH_RS04540 [WP_026803671_1].
- ATP + GMP ⇌ ADP + GDP in the cytosol. Guanylate kinase (GMP:ATP) (EC 2.7.4.8), encoded by WP_026807427.1.
- Hypoxanthine + 5-Phospho-alpha-D-ribose 1-diphosphate → IMP + Diphosphate in the cytosol. Hypoxanthine phosphoribosyltransferase (Hypoxanthine) (EC 2.4.2.8), encoded by ALANTH_RS04540 [WP_026803671_1].
- H2O + 5-Phosphoguanylyl(3->5)guanosine → 2 GMP + H+ in the cytosol. Linear diguanylate phosphodiesterase, no gene assigned.
- ATP + GDP ⇌ ADP + GTP in the cytosol. Nucleoside-diphosphate kinase (ATP:GDP) (EC 2.7.4.6), encoded by ndk [WP_026807299_1] or ALANTH_RS03865 [WP_026807546_1].
- ATP + UDP ⇌ ADP + UTP in the cytosol. Nucleoside-diphosphate kinase (ATP:UDP) (EC 2.7.4.6), encoded by ndk [WP_026807299_1] or ALANTH_RS03865 [WP_026807546_1].
- Reduced thioredoxin + UTP → DUTP + H2O + Oxidized thioredoxin in the cytosol. Ribonucleoside triphosphate reductase  UTP (EC 1.17.4.2), encoded by ALANTH_RS04470 [WP_026803659_1] or ALANTH_RS06245 [WP_026807786_1].
- ATP + DUDP ⇌ ADP + DUTP in the cytosol. Nucleoside-diphosphate kinase (ATP:dUDP) (EC 2.7.4.6), encoded by ndk [WP_026807299_1] or ALANTH_RS03865 [WP_026807546_1].
- ATP + CDP ⇌ ADP + CTP in the cytosol. Nucleoside-diphosphate kinase (ATP:CDP) (EC 2.7.4.6), encoded by ndk [WP_026807299_1] or ALANTH_RS03865 [WP_026807546_1].
- CTP + Reduced thioredoxin → DCTP + H2O + Oxidized thioredoxin in the cytosol. Ribonucleoside triphosphate reductase  CTP (EC 1.17.4.2), encoded by ALANTH_RS04470 [WP_026803659_1] or ALANTH_RS06245 [WP_026807786_1].
- ATP + DCDP ⇌ ADP + DCTP in the cytosol. Nucleoside-diphosphate kinase (ATP:dCDP) (EC 2.7.4.6), encoded by ndk [WP_026807299_1] or ALANTH_RS03865 [WP_026807546_1].
- ATP + H+ + Nicotinate D-ribonucleotide ⇌ Deamino-NAD+ + Diphosphate in the cytosol. Nicotinate-nucleotide adenylyltransferase (EC 2.7.7.18), encoded by nadD [WP_026804128_1].
- GTP + H2O → Guanosine + Inorganic triphosphate in the cytosol. Nucleoside triphosphate tripolyhydrolase, encoded by dgt [WP_026807447_1].
- H+ + Phosphoenolpyruvate + UDP → Pyruvate + UTP in the cytosol. Pyruvate kinase(2) (EC 2.7.1.40), encoded by pyk [WP_026807278_1].
- GDP + H+ + Phosphoenolpyruvate → GTP + Pyruvate in the cytosol. Pyruvate kinase(3) (EC 2.7.1.40), encoded by pyk [WP_026807278_1].
- CDP + H+ + Phosphoenolpyruvate → CTP + Pyruvate in the cytosol. Pyruvate kinase(4) (EC 2.7.1.40), encoded by pyk [WP_026807278_1].
- ADP + Reduced thioredoxin → DADP + H2O + Oxidized thioredoxin in the cytosol. Ribonucleoside-diphosphate reductase (ADP) (EC 1.17.4.1), encoded by ALANTH_RS00135 [WP_026802851_1] and ALANTH_RS00140 [WP_026802852_1].
- GDP + Reduced thioredoxin → DGDP + H2O + Oxidized thioredoxin in the cytosol. Ribonucleoside-diphosphate reductase (GDP) (EC 1.17.4.1), encoded by ALANTH_RS00135 [WP_026802851_1] and ALANTH_RS00140 [WP_026802852_1].
- CDP + Reduced thioredoxin → DCDP + H2O + Oxidized thioredoxin in the cytosol. Ribonucleoside-diphosphate reductase (CDP) (EC 1.17.4.1), encoded by ALANTH_RS00135 [WP_026802851_1] and ALANTH_RS00140 [WP_026802852_1].
- Reduced thioredoxin + UDP → DUDP + H2O + Oxidized thioredoxin in the cytosol. Ribonucleoside-diphosphate reductase (UDP) (EC 1.17.4.1), encoded by ALANTH_RS00135 [WP_026802851_1] and ALANTH_RS00140 [WP_026802852_1].
- ATP + DUMP ⇌ ADP + DUDP in the cytosol. Uridylate kinase (dUMP) (EC 2.7.4.9), encoded by tmk [WP_026807576_1].
- ATP + Reduced thioredoxin → DATP + H2O + Oxidized thioredoxin in the cytosol. Ribonucleoside triphosphate reductase  ATP (EC 1.17.4.2), encoded by ALANTH_RS04470 [WP_026803659_1] or ALANTH_RS06245 [WP_026807786_1].
- GTP + Reduced thioredoxin → DGTP + H2O + Oxidized thioredoxin in the cytosol. Ribonucleoside triphosphate reductase  GTP (EC 1.17.4.2), encoded by ALANTH_RS04470 [WP_026803659_1] or ALANTH_RS06245 [WP_026807786_1].
- ATP + Thymidine → ADP + DTMP + H+ in the cytosol. Thymidine kinase (ATP:thymidine) (EC 2.7.1.21), encoded by tmk [WP_026807576_1].
- ATP + DTMP ⇌ ADP + DTDP in the cytosol. DTMP kinase (EC 2.7.4.9), encoded by tmk [WP_026807576_1].
- ATP + DTDP ⇌ ADP + DTTP in the cytosol. Nucleoside-diphosphate kinase (ATP:dTDP) (EC 2.7.4.6), encoded by ndk [WP_026807299_1] or ALANTH_RS03865 [WP_026807546_1].
- ATP + UMP ⇌ ADP + UDP in the cytosol. UMP kinase (EC 2.7.4.4), encoded by pyrH [WP_026803431_1].
- 5-Phospho-alpha-D-ribose 1-diphosphate + Xanthine → Diphosphate + Xanthosine 5'-phosphate in the cytosol. Xanthine phosphoribosyltransferase (EC 2.4.2.8), encoded by ALANTH_RS04540 [WP_026803671_1].

Genes: ALANTH_RS03865, ALANTH_RS03870, ALANTH_RS04380, ALANTH_RS03405, lysS, ALANTH_RS02225, WP_026807427.1, ALANTH_RS11140, ALANTH_RS03195, ALANTH_RS03950, ALANTH_RS04645, ALANTH_RS08010, ALANTH_RS08040, ALANTH_RS00195, ALANTH_RS02010, ALANTH_RS02545, ALANTH_RS06660, WP_026807856.1, ALANTH_RS04525, tmk, ALANTH_RS04540, ndk, nadD, ALANTH_RS03070, dgt, ALANTH_RS02820, pyk, ALANTH_RS00135, ALANTH_RS00140, ALANTH_RS04470, ALANTH_RS06245, pyrH